Type VII secretion system in Candidatus Accumulibacter similis

Genome GCA_013347225.1 (Betaproteobacteria); 1 of 11 orthologous groups present.

- EccA, AAA family ATPase, includes type VII secretion system ATPase EccA (COG1223): HT579_18330 (QKS30702.1, 342 aa)
Not found in this genome: EccB (COG6049), EccC (COG6062), EccE (COG6050), EspE (COG6052), EspF (COG6053), EspG (COG6054), EspH (COG6055), EspJ (COG6056), EspK (COG6057), EssA (COG6051)
